Pantothenate and CoA biosynthesis in Photobacterium phosphoreum
Subsystem of Photobacterium_phosphoreum_S17_bc13__testmultiplegenomes.RAST.fbamodel (TheMEMOLab/SalmonMicrobialGenomeAtlas_SMGA), a genome-scale metabolic model of Photobacterium phosphoreum. It holds 13 reactions and 9 genes.
The model file names no subsystems; reactions are grouped by the subsystem or pathway that their identifiers have in BiGG, VMH, KEGG or MetaCyc, so a group may be only a fragment of its pathway.

- CoA + apo-ACP ⇌ Adenosine 3-5-bisphosphate + ACP in the cytosol_0. CoA:apo-[acyl-carrier-protein] pantetheinephosphotransferase (EC 2.7.8.-, 2.7.8.7), encoded by Photobacterium_phosphoreum_S17_bc13__testmultiplegenomes.RAST.CDS.1542.
- ATP + PAN → ADP + H+ + 4-phosphopantothenate in the cytosol_0. ATP:pantothenate 4'-phosphotransferase (EC 2.7.1.33), encoded by Photobacterium_phosphoreum_S17_bc13__testmultiplegenomes.RAST.CDS.2175.
- CTP + L-Cysteine + 4-phosphopantothenate → PPi + CMP + 2 H+ + (R)-4'-Phosphopantothenoyl-L-cysteine in the cytosol_0. 4 Phosphopantothenate L cysteine ligase (EC 6.3.2.5), encoded by Photobacterium_phosphoreum_S17_bc13__testmultiplegenomes.RAST.CDS.1879.
- H+ + (R)-4'-Phosphopantothenoyl-L-cysteine → CO2 + Phosphopantetheine in the cytosol_0. N-[(R)-4'-Phosphopantothenoyl]-L-cysteine carboxy-lyase (EC 4.1.1.36), encoded by Photobacterium_phosphoreum_S17_bc13__testmultiplegenomes.RAST.CDS.1879.
- ATP + Phosphopantetheine → PPi + Dephospho-CoA in the cytosol_0. ATP:pantetheine-4'-phosphate adenylyltransferase (EC 2.7.7.3), encoded by Photobacterium_phosphoreum_S17_bc13__testmultiplegenomes.RAST.CDS.1871.
- ATP + Dephospho-CoA → ADP + CoA + H+ in the cytosol_0. ATP:dephospho-CoA 3'-phosphotransferase (EC 2.7.1.24), encoded by Photobacterium_phosphoreum_S17_bc13__testmultiplegenomes.RAST.CDS.1647.
- ATP + L-Cysteine + 4-phosphopantothenate → PPi + AMP + 2 H+ + (R)-4'-Phosphopantothenoyl-L-cysteine in the cytosol_0. 4 Phosphopantothenate L cysteine ligase (EC 6.3.2.5, 6.3.2.51), encoded by Photobacterium_phosphoreum_S17_bc13__testmultiplegenomes.RAST.CDS.1879.
- ATP + N-Pantothenoylcysteine → ADP + H+ + (R)-4'-Phosphopantothenoyl-L-cysteine in the cytosol_0. ATP:pantothenate 4'-phosphotransferase (EC 2.7.1.33), encoded by Photobacterium_phosphoreum_S17_bc13__testmultiplegenomes.RAST.CDS.2175.
- NADP + Pantoate ⇌ NADPH + H+ + 2-Dehydropantoate in the cytosol_0. Pantoate NADP plus 2 oxidoreductase (EC 1.1.1.169), encoded by Photobacterium_phosphoreum_S17_bc13__testmultiplegenomes.RAST.CDS.2707.
- H2O + 3-Methyl-2-oxobutanoate + 5-10-Methylenetetrahydrofolate ⇌ Tetrahydrofolate + 2-Dehydropantoate in the cytosol_0. 5 10 Methylenetetrahydrofolate 3 methyl 2 oxobutanoate hydroxymethyltransferase (EC 2.1.2.11), encoded by Photobacterium_phosphoreum_S17_bc13__testmultiplegenomes.RAST.CDS.1622.
- ATP + Pantetheine → ADP + H+ + Phosphopantetheine in the cytosol_0. ATP:pantothenate 4'-phosphotransferase (EC 2.7.1.33, 2.7.1.34), encoded by Photobacterium_phosphoreum_S17_bc13__testmultiplegenomes.RAST.CDS.2175.
- NADPH + H+ + ALCTT ⇌ NADP + 2,3-Dihydroxy-isovalerate in the cytosol_0. 2,3-Dihydroxy-3-methylbutanoate:NADP+ oxidoreductase (isomerizing) (EC 1.1.1.86), encoded by Photobacterium_phosphoreum_S17_bc13__testmultiplegenomes.RAST.CDS.1997.
- 2,3-Dihydroxy-isovalerate → H2O + 3-Methyl-2-oxobutanoate in the cytosol_0. 2,3-Dihydroxy-3-methylbutanoate hydro-lyase (EC 4.2.1.9), encoded by Photobacterium_phosphoreum_S17_bc13__testmultiplegenomes.RAST.CDS.2051.